Methane metabolism - Acetobacter oryzifermentans
KEGG pathway asv00680
Organism: Acetobacter oryzifermentans (Prokaryotes > Bacteria > Alphaproteobacteria > Acetobacter)
The steps and any description are KEGG's general ones. This genome's genes are matched to them by orthology.
Only part of this genome's gene assignments is listed here.
Class: Metabolism > Energy metabolism

Methane is metabolized principally by methanotrophs and methanogens in the global carbon cycle. Methanotrophs consume methane as the only source of carbon, while methanogens produce methane as a metabolic byproduct. Methylotrophs, which are microorganisms that can obtain energy for growth by oxidizing one-carbon compounds, such as methanol and methane, are situated between methanotrophs and methanogens. Methanogens can obtain energy for growth by converting a limited number of substrates to methane under anaerobic conditions. Three types of methanogenic pathways are known: CO2 to methane, methanol to methane, and acetate to methane. Methanogens use 2-mercaptoethanesulfonate (CoM; coenzyme M) as the terminal methyl carrier in methanogenesis and have four enzymes for CoM biosynthesis. Coenzyme B-Coenzyme M heterodisulfide reductase (Hdr), requiring for the final reaction steps of methanogenic pathway, is divided into two types: cytoplasmic HdrABC in most methanogens and membrane-bound HdrED in Methanosarcina species. In methanotrophs and methyltrophs methane is oxidized to form formaldehyde, which is at the diverging point for further oxidation to CO2 for energy source and assimilation for biosynthesis. There are three pathways that convert formaldehyde to C2 or C3 compounds: serine pathway, ribulose monophosphate pathway, and xylulose monophosphate pathway. The first two pathways are found in prokaryotes and the third is found in yeast. As a special case of methylotrophs, various amines can be used as carbon sources in trimethylamine metabolism.

Serine biosynthesis, glycerate-3P => serine (module M00020, complete in this genome):
1) 3-Phospho-D-glycerate => 3-Phosphonooxypyruvate. 3-Phospho-D-glycerate + NAD+ <=> 3-Phosphonooxypyruvate + NADH + H+ (R01513, EC 1.1.1.95). Catalysed by D-3-phosphoglycerate dehydrogenase / 2-oxoglutarate reductase: WG31_06470.
2) 3-Phosphonooxypyruvate => O-Phospho-L-serine. O-Phospho-L-serine + 2-Oxoglutarate <=> 3-Phosphonooxypyruvate + L-Glutamate (R04173, EC 2.6.1.52). Catalysed by phosphoserine aminotransferase: WG31_00115.
3) O-Phospho-L-serine => L-Serine. O-Phospho-L-serine + H2O <=> L-Serine + Orthophosphate (R00582, EC 3.1.3.3). Catalysed by phosphoserine phosphatase: WG31_10060.

Further reactions:
* Glycine => L-Serine. 5,10-Methylenetetrahydrofolate + Glycine + H2O <=> Tetrahydrofolate + L-Serine (R00945, EC 2.1.2.1). Catalysed by glycine hydroxymethyltransferase: glyA (WG31_10095).
* D-Glycerate => 2-Phospho-D-glycerate. D-Glycerate + ATP <=> 2-Phospho-D-glycerate + ADP (R08572, EC 2.7.1.165). Catalysed by glycerate 2-kinase: WG31_00415.
* 2-Phospho-D-glycerate <=> Phosphoenolpyruvate. 2-Phospho-D-glycerate <=> Phosphoenolpyruvate + H2O (R00658, EC 4.2.1.11). Catalysed by enolase 1/2/3: eno (WG31_06015).
* Phosphoenolpyruvate => Oxaloacetate. Orthophosphate + Oxaloacetate <=> H2O + Phosphoenolpyruvate + CO2 (R00345, EC 4.1.1.31). Catalysed by phosphoenolpyruvate carboxylase: WG31_08610.
* Acetate <=> Acetyl phosphate. ATP + Acetate <=> ADP + Acetyl phosphate (R00315, EC 2.7.2.1). Catalysed by acetate kinase: WG31_07735.
* Acetyl phosphate <=> Acetyl-CoA. Acetyl-CoA + Orthophosphate <=> CoA + Acetyl phosphate (R00230, EC 2.3.1.8). Catalysed by phosphate acetyltransferase: WG31_07740.
* Acetate <=> Acetyl-CoA. ATP + Acetate + CoA <=> AMP + Diphosphate + Acetyl-CoA (R00235, EC 6.2.1.1). Catalysed by acetyl-CoA synthetase: WG31_02280, WG31_04040.
* Glycerone phosphate <=> D-Fructose 1,6-bisphosphate. D-Fructose 1,6-bisphosphate <=> Glycerone phosphate + D-Glyceraldehyde 3-phosphate (R01068, EC 4.1.2.13). Catalysed by fructose-bisphosphate aldolase, class I: WG31_01335.
* D-Fructose 1,6-bisphosphate => D-Fructose 6-phosphate. D-Fructose 1,6-bisphosphate + H2O <=> D-Fructose 6-phosphate + Orthophosphate (R00762, EC 3.1.3.11). Catalysed by fructose-1,6-bisphosphatase II / sedoheptulose-1,7-bisphosphatase: glpX (WG31_10785).
* L-Serine => 5,10-Methylenetetrahydromethanopterin. L-Serine + 5,6,7,8-Tetrahydromethanopterin <=> 5,10-Methylenetetrahydromethanopterin + Glycine + H2O (R09099, EC 2.1.2.1). Catalysed by glycine hydroxymethyltransferase: glyA.
* 2-Phospho-D-glycerate <=> 3-Phospho-D-glycerate (R01518, EC 5.4.2.12). Catalysed by 2,3-bisphosphoglycerate-independent phosphoglycerate mutase: WG31_05445.
* Formate => CO2. Formate + NAD+ <=> H+ + CO2 + NADH (R00519, EC 1.17.1.9). Catalysed by formate dehydrogenase major subunit: WG31_07810.
* Methylamine => Formaldehyde. Methylamine + H2O + 2 Amicyanin <=> Formaldehyde + Ammonia + 2 Reduced amicyanin + 2 H+ (R00606, EC 1.4.9.1). Catalysed by methylamine dehydrogenase light chain: WG31_02725; methylamine dehydrogenase heavy chain: WG31_02710.
* S-(Hydroxymethyl)glutathione => S-Formylglutathione. S-(Hydroxymethyl)glutathione + NAD+ <=> S-Formylglutathione + NADH + H+ (R06983, EC 1.1.1.284). Catalysed by S-(hydroxymethyl)glutathione dehydrogenase / alcohol dehydrogenase: WG31_06865.
* S-Formylglutathione => Formate. S-Formylglutathione + H2O <=> Formate + Glutathione (R00527, EC 3.1.2.12). Catalysed by S-formylglutathione hydrolase: WG31_05600.

Modules complete in this genome:
* Serine biosynthesis, glycerate-3P => serine (M00020)
